Transport, Outer Membrane Porin in Comamonas badia DSM 17552
Subsystem of EMBL GEMs Comamonas badia DSM 17552, a genome-scale metabolic model of Comamonas badia DSM 17552. It holds 66 reactions and 2 genes.
The model file names no subsystems; reactions are grouped by the subsystem or pathway that their identifiers have in BiGG, VMH, KEGG or MetaCyc, so a group may be only a fragment of its pathway.

reaction | equation | compartment | EC | gene rule | PMID
LalaDgluMdap (tripeptide) transport via diffusion (extracellular to periplasm) | L-alanine-D-glutamate-meso-2,6-diaminoheptanedioate [extracellular space] <=> L-alanine-D-glutamate-meso-2,6-diaminoheptanedioate [periplasm] | several | - | - | -
LalaDgluMdapDala (pentapeptide) transport via diffusion (extracellular to periplasm) | L-alanine-D-glutamate-meso-2,6-diaminoheptanedioate-D-alanine [extracellular space] <=> L-alanine-D-glutamate-meso-2,6-diaminoheptanedioate-D-alanine [periplasm] | several | - | - | -
Acetate transport via diffusion (extracellular to periplasm) | Acetate [extracellular space] <=> Acetate [periplasm] | several | - | WP_024539732.1 | -
Adenine transport via diffusion (extracellular to periplasm) | Adenine [extracellular space] <=> Adenine [periplasm] | several | - | - | -
L-alanine transport via diffusion (extracellular to periplasm) | L-Alanine [extracellular space] <=> L-Alanine [periplasm] | several | - | - | -
GlcNAc-anhMurNAc transport via diffusion (extracellular to periplasm) | N-Acetyl-D-glucosamine(anhydrous)N-Acetylmuramic acid [extracellular space] <=> N-Acetyl-D-glucosamine(anhydrous)N-Acetylmuramic acid [periplasm] | several | - | - | -
Arsenite transport via diffusion (extracellular to periplasm) | Arsenite [extracellular space] <=> Arsenite [periplasm] | several | - | - | -
Butanesulfonate transport via diffusion (extracellular to periplasm) | Butanesulfonate [extracellular space] <=> Butanesulfonate [periplasm] | several | - | WP_024539732.1 | -
Butyrate transport via diffusion (extracellular to periplasm) | Butyrate (n-C4:0) [extracellular space] <=> Butyrate (n-C4:0) [periplasm] | several | - | WP_024539732.1 | -
Calcium (Ca+2) transport via diffusion (extracellular to periplasm) | Calcium [extracellular space] <=> Calcium [periplasm] | several | 3.6.3.8 | WP_024539732.1 | -
Cadmium (Cd+2) transport via diffusion (extracellular to periplasm) | Cadmium [extracellular space] <=> Cadmium [periplasm] | several | - | WP_024539732.1 | -
Chloride (Cl-1) transport via diffusion (extracellular to periplasm) | Chloride [extracellular space] <=> Chloride [periplasm] | several | - | WP_024539732.1 | -
CO2 transport via diffusion (extracellular to periplasm) | CO2 [extracellular space] <=> CO2 [periplasm] | several | - | WP_024539732.1 | -
Cobalt (Co+2) transport via diffusion (extracellular to periplasm) | Co2+ [extracellular space] <=> Co2+ [periplasm] | several | - | WP_024539732.1 | -
Copper (Cu+2) transport via diffusion (extracellular to periplasm) | Cu2+ [extracellular space] <=> Cu2+ [periplasm] | several | - | WP_024539732.1 | -
Copper (Cu+1) transport via diffusion (extracellular to periplasm) | Cu+ [extracellular space] <=> Cu+ [periplasm] | several | - | WP_024539732.1 | -
Decanoate transport via diffusion (extracellular to periplasm) | Decanoate (n-C10:0) [extracellular space] <=> Decanoate (n-C10:0) [periplasm] | several | - | - | -
Ethanol transport via diffusion (extracellular to periplasm) | Ethanol [extracellular space] <=> Ethanol [periplasm] | several | - | WP_024539732.1 | -
Iron (II) transport via diffusion (extracellular to periplasm) | Fe2+ [extracellular space] <=> Fe2+ [periplasm] | several | - | WP_024539732.1 | -
Iron (III) transport via diffusion (extracellular to periplasm) | Fe3+ [extracellular space] <=> Fe3+ [periplasm] | several | - | WP_024539732.1 | -
Formamide transport via diffusion extracellular to periplasm | Formamide [extracellular space] <=> Formamide [periplasm] | several | - | - | -
Formate transport via diffusion (extracellular to periplasm) | Formate [extracellular space] <=> Formate [periplasm] | several | - | WP_024539732.1 | -
Glycero-3-phosphoethanolamine transport via diffusion (extracellular to periplasm) | Sn-Glycero-3-phosphoethanolamine [extracellular space] <=> Sn-Glycero-3-phosphoethanolamine [periplasm] | several | - | - | -
Glycerophoglycerol transport via diffusion (extracellular to periplasm) | Glycerophosphoglycerol [extracellular space] <=> Glycerophosphoglycerol [periplasm] | several | - | - | -
D-galacturonate transport via diffusion (extracellular to periplasm) | D-Galacturonate [extracellular space] <=> D-Galacturonate [periplasm] | several | - | WP_024539732.1 | -
D-gluconate transport via diffusion (extracellular to periplasm) | D-Gluconate [extracellular space] <=> D-Gluconate [periplasm] | several | - | - | -
Glucose transport via diffusion (extracellular to periplasm) | D-Glucose [extracellular space] <=> D-Glucose [periplasm] | several | - | - | -
D-glucuronat transport via diffusion (extracellular to periplasm) | D-Glucuronate [extracellular space] <=> D-Glucuronate [periplasm] | several | - | WP_024539732.1 | -
L-glutamine transport via diffusion (extracellular to periplasm) | L-Glutamine [extracellular space] <=> L-Glutamine [periplasm] | several | - | - | -
Glycerol-3-phosphate transport via diffusion (extracellular to periplasm) | Glycerol 3-phosphate [extracellular space] <=> Glycerol 3-phosphate [periplasm] | several | - | - | -
Glycerol transport via diffusion (extracellular to periplasm) | Glycerol [extracellular space] <=> Glycerol [periplasm] | several | - | WP_024539732.1 | -
H2O transport via diffusion (extracellular to periplasm) | H2O [extracellular space] <=> H2O [periplasm] | several | - | WP_024536908.1 or WP_024539732.1 (can also be spontaneous) | -
Hydrogen transport via diffusion (extracellular to periplasm) | H2 [extracellular space] <=> H2 [periplasm] | several | - | WP_024539732.1 | -
Proton transport via diffusion (extracellular to periplasm) | H+ [extracellular space] <=> H+ [periplasm] | several | - | WP_024539732.1 | -
Hypoxanthine transport via diffusion (extracellular to periplasm) | Hypoxanthine [extracellular space] <=> Hypoxanthine [periplasm] | several | - | WP_024539732.1 | -
L-isoleucine transport via diffusion (extracellular to periplasm) | L-Isoleucine [extracellular space] <=> L-Isoleucine [periplasm] | several | - | WP_024539732.1 | -
Potassium transport via diffusion (extracellular to periplasm) | Potassium [extracellular space] <=> Potassium [periplasm] | several | - | WP_024539732.1 | -
L-leucine transport via diffusion (extracellular to periplasm) | L-Leucine [extracellular space] <=> L-Leucine [periplasm] | several | - | WP_024539732.1 | -
L-lysine transport via diffusion (extracellular to periplasm) | L-Lysine [extracellular space] <=> L-Lysine [periplasm] | several | - | WP_024539732.1 | -
Methanol transport via diffusion (extracellular to periplasm) | Methanol [extracellular space] <=> Methanol [periplasm] | several | - | WP_024539732.1 | -
Magnesium (Mg+2) transport via diffusion (extracellular to periplasm) | Magnesium [extracellular space] <=> Magnesium [periplasm] | several | - | WP_024539732.1 | -
Manganese (Mn+2) transport via diffusion (extracellular to periplasm) | Mn2+ [extracellular space] <=> Mn2+ [periplasm] | several | - | WP_024539732.1 | -
Molybdate transport via diffusion (extracellular to periplasm) | Molybdate [extracellular space] <=> Molybdate [periplasm] | several | - | WP_024539732.1 | -
Methanesulfonate transport via diffusion (extracellular to periplasm) | Methanesulfonate [extracellular space] <=> Methanesulfonate [periplasm] | several | - | WP_024539732.1 | -
Sodium transport via diffusion (extracellular to periplasm) | Sodium [extracellular space] <=> Sodium [periplasm] | several | - | WP_024539732.1 | -
Ammonia transport via diffusion (extracellular to periplasm) | Ammonium [extracellular space] <=> Ammonium [periplasm] | several | - | WP_024539732.1 (can also be spontaneous) | -
Nickel transport via diffusion (extracellular to periplasm) | Nickel [extracellular space] <=> Nickel [periplasm] | several | - | WP_024539732.1 | -
Nitrite transport via diffusion (extracellular to periplasm) | Nitrite [extracellular space] <=> Nitrite [periplasm] | several | - | WP_024539732.1 | -
Nitrate transport via diffusion (extracellular to periplasm) | Nitrate [extracellular space] <=> Nitrate [periplasm] | several | - | WP_024539732.1 | -
Octanoate transport via diffusion (extracellular to periplasm) | Octanoate (n-C8:0) [extracellular space] <=> Octanoate (n-C8:0) [periplasm] | several | - | - | -
L-phenylalanine transport via diffusion (extracellular to periplasm) | L-Phenylalanine [extracellular space] <=> L-Phenylalanine [periplasm] | several | - | - | -
Phosphate transport via diffusion (extracellular to periplasm) | Phosphate [extracellular space] <=> Phosphate [periplasm] | several | - | WP_024539732.1 | -
Propionate transport via diffusion | Propionate (n-C3:0) [extracellular space] <=> Propionate (n-C3:0) [periplasm] | several | - | WP_024539732.1 | -
L-Prolinylglycine transport via diffusion (extracellular to periplasm) | L-Prolinylglycine [extracellular space] <=> L-Prolinylglycine [periplasm] | several | - | - | -
Pyruvate transport via diffusion (extracellular to periplasm) | Pyruvate [extracellular space] <=> Pyruvate [periplasm] | several | - | WP_024539732.1 | -
Ribose transport via diffusion (extracellular to periplasm) | D-Ribose [extracellular space] <=> D-Ribose [periplasm] | several | - | - | -
Shikimate transport via diffusion (extracellular to periplasm) | Shikimate [extracellular space] <=> Shikimate [periplasm] | several | - | - | -
Sulfite transport via diffusion (extracellular to periplasm) | Sulfite [extracellular space] <=> Sulfite [periplasm] | several | - | WP_024539732.1 | -
Sulfate transport via diffusion (extracellular to periplasm) | Sulfate [extracellular space] <=> Sulfate [periplasm] | several | - | WP_024539732.1 | -
Taurine transport via diffusion (extracellular to periplasm) | Taurine [extracellular space] <=> Taurine [periplasm] | several | - | WP_024539732.1 | -
L-tryptophan transport via diffusion (extracellular to periplasm) | L-Tryptophan [extracellular space] <=> L-Tryptophan [periplasm] | several | - | - | -
Thiosulfate transport via diffusion (extracellular to periplasm) | Thiosulfate [extracellular space] <=> Thiosulfate [periplasm] | several | - | WP_024539732.1 | -
Uracil transport via diffusion (extracellular to periplasm) | Uracil [extracellular space] <=> Uracil [periplasm] | several | - | - | -
L-valine transport via diffusion (extracellular to periplasm) | L-Valine [extracellular space] <=> L-Valine [periplasm] | several | - | WP_024539732.1 | -
L-xylulose transport via diffusion (extracellular to periplasm) | L-Xylulose [extracellular space] <=> L-Xylulose [periplasm] | several | - | - | -
Zinc (Zn+2) transport via diffusion (extracellular to periplasm) | Zinc [extracellular space] <=> Zinc [periplasm] | several | - | WP_024539732.1 | -

Genes: WP_024539732.1, WP_024536908.1